Lyngbya_sp__PCC_8106_net_KBase_model (jackmeersman/ComputationalBiologyResearch): Reactions with no subsystem (part 1 of 3)
Organism: Lyngbya sp. PCC 8106
354 reactions and 320 genes.

1. quinone reductase (rxn08977_c0), EC 1.6.5.2, 1.6.99.6
   NADPH + H+ + Ubiquinone-8 -> NADP + Ubiquinol-8  (cytosol_0)
   Genes: (kb|g.761.peg.3963) and (kb|g.761.peg.413)

2. N-Acyl-L-aspartate amidohydrolase (rxn00390_c0), EC 3.5.1.15
   H2O + N-Acyl-L-aspartate <-> L-Aspartate + Carboxylic acid  (cytosol_0)
   Genes: kb|g.761.peg.179

3. aminopeptidase (rxn12637_c0), EC 3.4.13.18
   H2O + gly-asp-L <-> Glycine + L-Aspartate  (cytosol_0)
   Genes: ((kb|g.761.peg.1912 or kb|g.761.peg.2869)) or ((kb|g.761.peg.1876))

4. Gly-Phe aminopeptidase (rxn12846_c0), EC 3.4.11.2
   H2O + Gly-Phe <-> Glycine + L-Phenylalanine  (cytosol_0)
   Genes: ((kb|g.761.peg.2869 or kb|g.761.peg.1912)) or ((kb|g.761.peg.1876))

5. aminopeptidase (rxn12641_c0), EC 3.4.13.18
   H2O + L-alanylglycine <-> Glycine + L-Alanine  (cytosol_0)
   Genes: ((kb|g.761.peg.2869 or kb|g.761.peg.1912)) or ((kb|g.761.peg.1876))

6. Gly-Try aminopeptidase (rxn12847_c0), EC 3.4.11.2
   H2O + Gly-Tyr <-> Glycine + L-Tyrosine  (cytosol_0)
   Genes: ((kb|g.761.peg.1912 or kb|g.761.peg.2869)) or ((kb|g.761.peg.1876))

7. aminopeptidase (rxn12646_c0), EC 3.4.13.18
   H2O + Gly-Gln <-> Glycine + L-Glutamine  (cytosol_0)
   Genes: ((kb|g.761.peg.1912 or kb|g.761.peg.2869)) or ((kb|g.761.peg.1876))

8. Gly-Cys aminopeptidase (rxn12844_c0), EC 3.4.11.2
   H2O + Gly-Cys <-> Glycine + L-Cysteine  (cytosol_0)
   Genes: ((kb|g.761.peg.1912 or kb|g.761.peg.2869)) or ((kb|g.761.peg.1876))

9. methionyl aminopeptidase (rxn12634_c0)
   H2O + gly-glu-L <-> L-Glutamate + Glycine  (cytosol_0)
   Genes: ((kb|g.761.peg.2869 or kb|g.761.peg.1912)) or ((kb|g.761.peg.1876))

10. 10-Formyltetrahydrofolate:L-glutamate ligase (ADP-forming) (rxn01210_c0), EC 6.3.2.12, 6.3.2.17
   ATP + L-Glutamate + 10-Formyltetrahydrofolate -> ADP + Phosphate + H+ + 10-Formyl-THF-L-glutamate  (cytosol_0)
   Genes: (kb|g.761.peg.781) and (kb|g.761.peg.781)

11. methionyl aminopeptidase (rxn12640_c0)
   H2O + ala-L-glu-L <-> L-Glutamate + L-Alanine  (cytosol_0)
   Genes: ((kb|g.761.peg.2869 or kb|g.761.peg.1912)) or ((kb|g.761.peg.1876))

12. 4-Hydroxy-L-glutamate:2-oxoglutarate aminotransferase (rxn02339_c0), EC 2.6.1.23
   2-Oxoglutarate + 4-Hydroxy-L-glutamate <-> L-Glutamate + 4-Hydroxy-2-oxoglutarate  (cytosol_0)
   Genes: kb|g.761.peg.1523 or kb|g.761.peg.419 or kb|g.761.peg.1886 or kb|g.761.peg.752 or kb|g.761.peg.3078 or kb|g.761.peg.1111

13. gamma glutamyltranspeptidase family protein (rxn02792_c0), EC 2.3.2.2
   L-Glutamate + H+ + L-3-Cyanoalanine -> H2O + CO2 + gamma-Glutamyl-3-aminopropiononitrile  (cytosol_0)
   Genes: kb|g.761.peg.5099 or kb|g.761.peg.4200

14. Hydrogenobyrinate  <=> Hydrogenobyrinate a,c diamide (rxn11544_c0)
   H2O + 2 ATP + 2 L-Glutamine + Hydrogenobyrinate <-> 2 ADP + PPi + 2 L-Glutamate + H+ + Hydrogenobyrinate diamide  (cytosol_0)
   Genes: kb|g.761.peg.1139

15. ATP:L-glutamate 1-phosphotransferase (rxn00181_c0), EC 2.7.2.13
   ATP + L-Glutamate + H+ <-> ADP + L-Glutamyl 1-phosphate  (cytosol_0)
   Genes: kb|g.761.peg.4951

16. GramNegativeBiomass auto biomass (biomass0)
   0.00309647 GSH + 0.00309647 Zn2+ + 0.00309647 Siroheme + 0.00309647 Ubiquinone-8 + 0.184355 L-Proline + 0.241799 L-Isoleucine + 0.219088 L-Glutamine + 0.0908319 UTP + 0.00309647 CoA + 0.00309647 K+ + 40.1102 ATP + 0.010648 Anteisoheptadecanoylcardiolipin (B. subtilis) + 0.200831 L-Aspartate + 0.00309647 10-Formyltetrahydrofolate + 0.285438 L-Lysine + DNA replication + 0.127801 L-Methionine + 0.00309647 ACP + 0.246697 L-Arginine + 0.0792636 L-Histidine + 0.0841036 CTP + 0.0761465 L-Cysteine + 0.00309647 Spermidine + 0.375389 L-Leucine + 0.00309647 Calomide + 0.00309647 Heme + 0.00309647 FAD + 0.010648 Dianteisoheptadecanoylphosphatidylglycerol + 0.010648 Stearoylcardiolipin (B. subtilis) + 0.0188719 dATP + RNA transcription + 0.00309647 Riboflavin + 0.120677 L-Tyrosine + 0.179456 L-Serine + 0.0131724 dGTP + 0.00309647 Mg + 0.00309647 2-Demethylmenaquinone 8 + 0.00309647 Putrescine + 0.154519 L-Phenylalanine + 0.00309647 Mn2+ + 0.00309647 S-Adenosyl-L-methionine + 0.010648 Diisoheptadecanoylphosphatidylglycerol + 0.00309647 Tetrahydrofolate + 0.00309647 NADP + 0.00309647 Cl- + 0.00309647 Ca2+ + 0.352233 L-Valine + 0.427934 L-Alanine + 0.00309647 TPP + 0.0188719 TTP + 0.00309647 Cu2+ + Protein biosynthesis + 0.00309647 NAD + 0.219088 L-Glutamate + 0.0250106 Peptidoglycan polymer (n subunits) + 0.211073 L-Threonine + 0.00309647 5-Methyltetrahydrofolate + 35.5403 H2O + 0.00309647 fe3 + 0.00309647 Menaquinone 8 + 0.010648 Diisoheptadecanoylphosphatidylethanolamine + 0.010648 Dianteisoheptadecanoylphosphatidylethanolamine + 0.010648 phosphatidylethanolamine dioctadecanoyl + 0.00309647 Pyridoxal phosphate + 0.00309647 Co2+ + 0.010648 Phosphatidylglycerol dioctadecanoyl + 0.135407 GTP + 0.50987 Glycine + 0.200831 L-Asparagine + 0.010648 Isoheptadecanoylcardiolipin (B. subtilis) + 0.0472019 L-Tryptophan + 0.0250106 Bactoprenyl diphosphate + 0.0250106 core oligosaccharide lipid A + 0.0131724 dCTP + 0.00309647 Fe2+ + 0.00309647 Sulfate -> 40 H+ + 0.00309647 apo-ACP + 0.00309647 Cobinamide + 40 ADP + Biomass + 0.0250106 Peptidoglycan polymer (n-1 subunits) + 39.9969 Phosphate + 0.00309647 Dimethylbenzimidazole + 0.484607 PPi  (cytosol_0)

17. Teichoic acid (glucose substituted) export (rxn10195_c0), EC 3.6.3.40
   Prenol-45n teichoic acid-glucose substituted + Peptidoglycan polymer (n-1 subunits) <-> H+ + Undecaprenylphosphate + glycerol teichoic acid (n=45), linked, glucose substituted  (cytosol_0)
   Genes: kb|g.761.peg.235 or kb|g.761.peg.5551

18. Teichoic acid (unsubstituted) export (rxn10194_c0), EC 3.6.3.40
   Prenol-45n teichoic acid + Peptidoglycan polymer (n-1 subunits) <-> H+ + Undecaprenylphosphate + glycerol teichoic acid (n=45), linked, unsubstituted  (cytosol_0)
   Genes: kb|g.761.peg.5551 or kb|g.761.peg.235

19. Teichoic acid (D-alanine substituted) export (rxn10196_c0), EC 3.6.3.40
   Prenol-45n teichoic acid-alanine substituted + Peptidoglycan polymer (n-1 subunits) <-> H+ + Undecaprenylphosphate + glycerol teichoic acid (n=45), linked, D-ala substituted  (cytosol_0)
   Genes: kb|g.761.peg.235 or kb|g.761.peg.5551

20. Peptidoglycan subunit synthesis (rxn10199_c0)
   Undecaprenyl-diphospho-N-acetylmuramoyl--N-acetylglucosamine-L-ala-D-glu-meso-2-6-diaminopimeloyl-D-ala-D-ala + Peptidoglycan polymer (n-1 subunits) <-> Bactoprenyl diphosphate + Peptidoglycan polymer (n subunits)  (cytosol_0)
   Genes: kb|g.761.peg.878 or kb|g.761.peg.346 or kb|g.761.peg.703 or kb|g.761.peg.2516

21. methionyl aminopeptidase (rxn12644_c0)
   H2O + ala-L-Thr-L <-> L-Alanine + L-Threonine  (cytosol_0)
   Genes: ((kb|g.761.peg.2869 or kb|g.761.peg.1912)) or ((kb|g.761.peg.1876))

22. aminopeptidase (rxn12639_c0), EC 3.4.13.18
   H2O + Ala-Gln <-> L-Alanine + L-Glutamine  (cytosol_0)
   Genes: ((kb|g.761.peg.2869 or kb|g.761.peg.1912)) or ((kb|g.761.peg.1876))

23. aminopeptidase (rxn12633_c0), EC 3.4.13.18
   H2O + ala-L-asp-L <-> L-Alanine + L-Aspartate  (cytosol_0)
   Genes: ((kb|g.761.peg.2869 or kb|g.761.peg.1912)) or ((kb|g.761.peg.1876))

24. aminopeptidase (rxn12642_c0), EC 3.4.13.18
   H2O + Ala-His <-> L-Alanine + L-Histidine  (cytosol_0)
   Genes: ((kb|g.761.peg.1912 or kb|g.761.peg.2869)) or ((kb|g.761.peg.1876))

25. methionyl aminopeptidase (rxn12636_c0)
   H2O + H+ + met-L-ala-L <-> L-Alanine + L-Methionine  (cytosol_0)
   Genes: ((kb|g.761.peg.2869 or kb|g.761.peg.1912)) or ((kb|g.761.peg.1876))

26. aminopeptidase (rxn12635_c0), EC 3.4.13.18
   H2O + Gly-Met <-> Glycine + L-Methionine  (cytosol_0)
   Genes: ((kb|g.761.peg.1912 or kb|g.761.peg.2869)) or ((kb|g.761.peg.1876))

27. Gly-Leu aminopeptidase (rxn12845_c0), EC 3.4.11.2
   H2O + Gly-Leu <-> Glycine + L-Leucine  (cytosol_0)
   Genes: ((kb|g.761.peg.2869 or kb|g.761.peg.1912)) or ((kb|g.761.peg.1876))

28. Glycodeoxycholate amidohydrolase (rxn03094_c0), EC 3.5.1.24
   H2O + Glycodeoxycholate <-> Glycine + Deoxycholate  (cytosol_0)
   Genes: kb|g.761.peg.3028 or kb|g.761.peg.388 or kb|g.761.peg.4622

29. methionyl aminopeptidase (rxn12645_c0)
   H2O + gly-asn-L <-> Glycine + L-Asparagine  (cytosol_0)
   Genes: ((kb|g.761.peg.2869 or kb|g.761.peg.1912)) or ((kb|g.761.peg.1876))

30. Taurodeoxycholate amidohydrolase (rxn03095_c0), EC 3.5.1.24
   H2O + Taurodeoxycholate <-> Taurine + Deoxycholate  (cytosol_0)
   Genes: kb|g.761.peg.388 or kb|g.761.peg.4622 or kb|g.761.peg.3028

31. L-Histidinol:NAD+ oxidoreductase (rxn00859_c0), EC 1.1.1.23
   H2O + 2 NAD + L-Histidinol <-> 2 NADH + 3 H+ + L-Histidine  (cytosol_0)
   Genes: kb|g.761.peg.19

32. thiazole phosphate synthesis (rxn09310_c0)
   ATP + L-Tyrosine + L-Cysteine + 1-deoxy-D-xylulose5-phosphate -> H2O + CO2 + PPi + AMP + L-Alanine + 2 H+ + 4-Methyl-5--2-phosphoethyl-thiazole + 4-Hydroxy-benzylalcohol  (cytosol_0)
   Genes: (kb|g.761.peg.3061) and (kb|g.761.peg.4265 or kb|g.761.peg.2121 or kb|g.761.peg.5738 or kb|g.761.peg.5670) and (kb|g.761.peg.5260 or kb|g.761.peg.3536) and (kb|g.761.peg.5234)

33. Steryl-ester acylhydrolase (rxn06099_c0), EC 3.1.1.13
   H2O + Steryl ester <-> Carboxylic acid + H+ + Sterol  (cytosol_0)
   Genes: kb|g.761.peg.1660

34. Biotin synthase (rxn08180_c0), EC 2.8.1.6
   S-Adenosyl-L-methionine + S + Dethiobiotin -> L-Methionine + H+ + BIOT + 5'-Deoxyadenosine  (cytosol_0)
   Genes: kb|g.761.peg.831

35. FACOAL160(ISO) (rxn05250_c0), EC 6.2.1.3
   ATP + CoA + fa6 -> PPi + AMP + fa6coa  (cytosol_0)
   Genes: kb|g.761.peg.1627 or kb|g.761.peg.1146 or kb|g.761.peg.1011 or kb|g.761.peg.2147

36. isohexadecanoyl-1-acylglycerol-3-phosphate O-acyltransferase (rxn10219_c0), EC 2.3.1.51
   fa6coa + 1-isohexadecanoyl-sn-glycerol 3-phosphate -> CoA + H+ + 1,2-diisohexadecanoyl-sn-glycerol 3-phosphate  (cytosol_0)
   Genes: kb|g.761.peg.6027 or kb|g.761.peg.439

37. isohexadecanoyl-phosphatidate cytidylyltransferase (rxn10225_c0), EC 2.7.7.41
   CTP + 1,2-diisohexadecanoyl-sn-glycerol 3-phosphate <-> PPi + H+ + CDP-1,2-diisohexadecanoylglycerol  (cytosol_0)
   Genes: kb|g.761.peg.989

38. isohexadecanoyl-CDPdiacylglycerol:sn-glycerol-3-phosphate 3-phosphatidyltransferase (rxn10264_c0), EC 2.7.8.5
   Glycerol-3-phosphate + CDP-1,2-diisohexadecanoylglycerol <-> CMP + Diisohexadecanoylphosphatidylglycerophosphate  (cytosol_0)
   Genes: kb|g.761.peg.1662

39. isohexadecanoyl-Diacylglycerol kinase (rxn10258_c0), EC 2.7.1.107
   ATP + 1,2-Diisohexadecanoyl-sn-glycerol <-> ADP + 1,2-diisohexadecanoyl-sn-glycerol 3-phosphate  (cytosol_0)
   Genes: kb|g.761.peg.4674

40. isohexadecanoyl-glycerol-3-phosphate O-acyltransferase (rxn10210_c0), EC 2.3.1.15
   Glycerol-3-phosphate + fa6coa -> CoA + 1-isohexadecanoyl-sn-glycerol 3-phosphate  (cytosol_0)
   Genes: (kb|g.761.peg.5177) and (kb|g.761.peg.2260)

41. 14-methyl-pentadecanoyl-ACP:[acyl-carrier-protein] transferase (rxn05456_c0), EC 2.3.1.0
   CoA + 2 H+ + 14-methyl-pentadecanoyl-ACP <-> fa6coa + ACP  (cytosol_0)
   Genes: kb|g.761.peg.2931

42. Acyl carrier protein acetyltransferase (rxn05457_c0)
   CoA + Myristoyl-ACP <-> Myristoyl-CoA + ACP  (cytosol_0)
   Genes: kb|g.761.peg.2931

43. myristoyl-glycerol-3-phosphate O-acyltransferase (rxn10203_c0), EC 2.3.1.15
   Glycerol-3-phosphate + Myristoyl-CoA -> CoA + 1-tetradecanoyl-sn-glycerol 3-phosphate  (cytosol_0)
   Genes: (kb|g.761.peg.2260) and (kb|g.761.peg.5177)

44. 1-tetradecanoyl-sn-glycerol 3-phosphate O-acyltransferase (n-C14:0) (rxn08084_c0), EC 2.3.1.51
   H+ + Myristoyl-ACP + 1-tetradecanoyl-sn-glycerol 3-phosphate -> ACP + 1,2-ditetradecanoyl-sn-glycerol 3-phosphate  (cytosol_0)
   Genes: kb|g.761.peg.439 or kb|g.761.peg.6027

45. stearyl-ACP:[acyl-carrier-protein] transferase (rxn05459_c0), EC 2.3.1.3
   CoA + H+ + Octodecanoyl-ACP <-> strcoa + ACP  (cytosol_0)
   Genes: kb|g.761.peg.2931

46. stearoyl-1-acylglycerol-3-phosphate O-acyltransferase (rxn10213_c0), EC 2.3.1.51
   H+ + strcoa + 1-octadecanoyl-sn-glycerol 3-phosphate -> CoA + 1,2-dioctadecanoyl-sn-glycerol 3-phosphate  (cytosol_0)
   Genes: kb|g.761.peg.6027 or kb|g.761.peg.439

47. CDP-diacylglycerol synthetase (n-C18:0) (rxn08311_c0), EC 2.7.7.41
   CTP + 1,2-dioctadecanoyl-sn-glycerol 3-phosphate <-> PPi + H+ + CDP-1,2-dioctadecanoylglycerol  (cytosol_0)
   Genes: kb|g.761.peg.989

48. Phosphatidylglycerol synthase (n-C18:0) (rxn09113_c0), EC 2.7.8.5
   Glycerol-3-phosphate + CDP-1,2-dioctadecanoylglycerol <-> CMP + Phosphatidylglycerophosphate dioctadecanoyl  (cytosol_0)
   Genes: kb|g.761.peg.1662

49. phosphatidylglycerol phosphate phosphatase (n-C18:0) (rxn09106_c0), EC 3.1.3.27
   Phosphatidylglycerophosphate dioctadecanoyl + H2O -> Phosphate + H+ + Phosphatidylglycerol dioctadecanoyl  (cytosol_0)
   Genes: unknown gene

50. stearoyl-cardiolipin synthase (rxn10336_c0)
   2 Phosphatidylglycerol dioctadecanoyl <-> Glycerol + Stearoylcardiolipin (B. subtilis)  (cytosol_0)
   Genes: kb|g.761.peg.5546

51. isoheptadecanoyl-cardiolipin synthase (rxn10337_c0)
   2 Diisoheptadecanoylphosphatidylglycerol <-> Glycerol + Isoheptadecanoylcardiolipin (B. subtilis)  (cytosol_0)
   Genes: kb|g.761.peg.5546

52. anteisoheptadecanoyl-cardiolipin synthase (rxn10338_c0)
   2 Dianteisoheptadecanoylphosphatidylglycerol <-> Glycerol + Anteisoheptadecanoylcardiolipin (B. subtilis)  (cytosol_0)
   Genes: kb|g.761.peg.5546

53. myristoyl-cardiolipin synthase (rxn10335_c0)
   2 Phosphatidylglycerol ditetradecanoyl <-> Glycerol + Myristoylcardiolipin (B. subtilis)  (cytosol_0)
   Genes: kb|g.761.peg.5546

54. isohexadecanoyl-cardiolipin synthase (rxn10342_c0)
   2 Diisohexadecanoylphosphatidylglycerol <-> Glycerol + Isohexadecanoylcardiolipin (B. subtilis)  (cytosol_0)
   Genes: kb|g.761.peg.5546

55. isopentadecanoyl-cardiolipin synthase (rxn10340_c0)
   2 Diisopentadecanoylphosphatidylglycerol <-> Glycerol + Isopentadecanoylcardiolipin (B. subtilis)  (cytosol_0)
   Genes: kb|g.761.peg.5546

56. palmitoyl-cardiolipin synthase (rxn10334_c0)
   2 Phosphatidylglycerol dihexadecanoyl <-> Glycerol + Palmitoylcardiolipin (B. subtilis)  (cytosol_0)
   Genes: kb|g.761.peg.5546

57. isotetradecanoyl-cardiolipin synthase (rxn10339_c0)
   2 Diisotetradecanoylphosphatidylglycerol <-> Glycerol + Isotetradecanoylcardiolipin (B. subtilis)  (cytosol_0)
   Genes: kb|g.761.peg.5546

58. anteisopentadecanoyl-cardiolipin synthase (rxn10341_c0)
   2 Dianteisopentadecanoylphosphatidylglycerol <-> Glycerol + Anteisopentadecanoylcardiolipin (B. subtilis)  (cytosol_0)
   Genes: kb|g.761.peg.5546

59. Phosphatidylserine syntase (n-C18:0) (rxn09210_c0), EC 2.7.8.8
   CDP-1,2-dioctadecanoylglycerol + L-Serine -> 2 H+ + phosphatidylserine dioctadecanoyl + CMP  (cytosol_0)
   Genes: unknown gene

60. Phosphatidylserine decarboxylase (n-C18:0) (rxn09202_c0), EC 4.1.1.65
   phosphatidylserine dioctadecanoyl + 2 H+ -> phosphatidylethanolamine dioctadecanoyl + CO2  (cytosol_0)
   Genes: unknown gene

61. diacylglycerol kinase (n-C18:0) (rxn08299_c0), EC 2.7.1.107
   ATP + 1,2-Diacyl-sn-glycerol dioctadecanoyl <-> ADP + 1,2-dioctadecanoyl-sn-glycerol 3-phosphate  (cytosol_0)
   Genes: kb|g.761.peg.4674

62. 13-methyl-tetra-decanoyl-ACP:[acyl-carrier-protein] transferase (rxn05453_c0), EC 2.3.1.0
   CoA + 2 H+ + 13-methyl-tetra-decanoyl-ACP <-> fa3coa + ACP  (cytosol_0)
   Genes: kb|g.761.peg.2931

63. isopentadecanoyl-glycerol-3-phosphate O-acyltransferase (rxn10208_c0), EC 2.3.1.15
   Glycerol-3-phosphate + fa3coa -> CoA + 1-isopentadecanoyl-sn-glycerol 3-phosphate  (cytosol_0)
   Genes: (kb|g.761.peg.5177) and (kb|g.761.peg.2260)

64. isopentadecanoyl-1-acylglycerol-3-phosphate O-acyltransferase (rxn10217_c0), EC 2.3.1.51
   fa3coa + 1-isopentadecanoyl-sn-glycerol 3-phosphate -> CoA + H+ + 1,2-diisopentadecanoyl-sn-glycerol 3-phosphate  (cytosol_0)
   Genes: kb|g.761.peg.6027 or kb|g.761.peg.439

65. isopentadecanoyl-Diacylglycerol kinase (rxn10256_c0), EC 2.7.1.107
   ATP + 1,2-Diisopentadecanoyl-sn-glycerol <-> ADP + 1,2-diisopentadecanoyl-sn-glycerol 3-phosphate  (cytosol_0)
   Genes: kb|g.761.peg.4674

66. isopentadecanoyl-phosphatidate cytidylyltransferase (rxn10223_c0), EC 2.7.7.41
   CTP + 1,2-diisopentadecanoyl-sn-glycerol 3-phosphate <-> PPi + H+ + CDP-1,2-diisopentadecanoylglycerol  (cytosol_0)
   Genes: kb|g.761.peg.989

67. isopentadecanoyl-CDPdiacylglycerol:sn-glycerol-3-phosphate 3-phosphatidyltransferase (rxn10262_c0), EC 2.7.8.5
   Glycerol-3-phosphate + CDP-1,2-diisopentadecanoylglycerol <-> CMP + Diisopentadecanoylphosphatidylglycerophosphate  (cytosol_0)
   Genes: kb|g.761.peg.1662

68. 2-methylbutanoyl-CoA:[acyl-carrier-protein] transferase (rxn05358_c0), EC 2.3.1.0
   2-Methylbutyryl-CoA + ACP <-> CoA + H+ + 2-methylbutyryl-ACP  (cytosol_0)
   Genes: kb|g.761.peg.2931

69. 4-methyl-3-oxo-hexanoyl-ACP:malonyl-[acyl-carrier-protein] C-acyltransferase (decarboxylating) (rxn05359_c0), EC 2.3.1.0
   Malonyl-acyl-carrierprotein- + 2-methylbutyryl-ACP -> CO2 + ACP + 4-methyl-3-oxo-hexanoyl-ACP  (cytosol_0)
   Genes: (kb|g.761.peg.2055) and (kb|g.761.peg.644 or kb|g.761.peg.842)

70. 2-methylpropionyl-CoA:[acyl-carrier-protein] transferase (rxn05408_c0), EC 2.3.1.0
   Isobutyryl-CoA + ACP <-> CoA + H+ + isobutyryl-ACP  (cytosol_0)
   Genes: kb|g.761.peg.2931

71. 2-methylpropionyl-ACP:malonyl-[acyl-carrier-protein] C-acyltransferase (decarboxylating) (rxn05409_c0), EC 2.3.1.0
   Malonyl-acyl-carrierprotein- + isobutyryl-ACP -> CO2 + ACP + 4-methyl-3-oxo-pentanoyl-ACP  (cytosol_0)
   Genes: (kb|g.761.peg.842 or kb|g.761.peg.644) and (kb|g.761.peg.2055)

72. 14-methyl-hexa-decanoyl-ACP:[acyl-carrier-protein] transferase (rxn05452_c0), EC 2.3.1.0
   CoA + 2 H+ + 14-methyl-hexa-decanoyl-ACP <-> fa12coa + ACP  (cytosol_0)
   Genes: kb|g.761.peg.2931

73. anteisoheptadecanoyl-1-acylglycerol-3-phosphate O-acyltransferase (rxn10215_c0), EC 2.3.1.51
   fa12coa + 1-anteisoheptadecanoyl-sn-glycerol 3-phosphate -> CoA + H+ + 1,2-dianteisoheptadecanoyl-sn-glycerol 3-phosphate  (cytosol_0)
   Genes: kb|g.761.peg.6027 or kb|g.761.peg.439

74. anteisoheptadecanoyl-Diacylglycerol kinase (rxn10254_c0), EC 2.7.1.107
   ATP + 1,2-Dianteisoheptadecanoyl-sn-glycerol <-> ADP + 1,2-dianteisoheptadecanoyl-sn-glycerol 3-phosphate  (cytosol_0)
   Genes: kb|g.761.peg.4674

75. anteisoheptadecanoyl-phosphatidate cytidylyltransferase (rxn10221_c0), EC 2.7.7.41
   CTP + 1,2-dianteisoheptadecanoyl-sn-glycerol 3-phosphate <-> PPi + H+ + CDP-1,2-dianteisoheptadecanoylglycerol  (cytosol_0)
   Genes: kb|g.761.peg.989

76. anteisoheptadecanoyl-CDPdiacylglycerol:sn-glycerol-3-phosphate 3-phosphatidyltransferase (rxn10260_c0), EC 2.7.8.5
   Glycerol-3-phosphate + CDP-1,2-dianteisoheptadecanoylglycerol <-> CMP + Dianteisoheptadecanoylphosphatidylglycerophosphate  (cytosol_0)
   Genes: kb|g.761.peg.1662

77. anteisoheptadecanoyl-Phosphatidylglycerophosphate phosphohydrolase (rxn10266_c0), EC 3.1.3.27
   Dianteisoheptadecanoylphosphatidylglycerophosphate + H2O -> Phosphate + H+ + Dianteisoheptadecanoylphosphatidylglycerol  (cytosol_0)
   Genes: unknown gene

78. anteisoheptadecanoyl-CDPdiacylglycerol-serine O-phosphatidyltransferase (rxn10227_c0), EC 2.7.8.8
   L-Serine + CDP-1,2-dianteisoheptadecanoylglycerol -> CMP + 2 H+ + Dianteisoheptadecanoylphosphatidylserine  (cytosol_0)
   Genes: unknown gene

79. anteisoheptadecanoyl-phosphatidylserine decarboxylase (rxn10233_c0), EC 4.1.1.65
   Dianteisoheptadecanoylphosphatidylserine + 2 H+ -> CO2 + Dianteisoheptadecanoylphosphatidylethanolamine  (cytosol_0)
   Genes: unknown gene

80. anteisoheptadecanoyl-glycerol-3-phosphate O-acyltransferase (rxn10206_c0), EC 2.3.1.15
   Glycerol-3-phosphate + fa12coa -> CoA + 1-anteisoheptadecanoyl-sn-glycerol 3-phosphate  (cytosol_0)
   Genes: (kb|g.761.peg.5177) and (kb|g.761.peg.2260)

81. 12-methyl-tetra-decanoyl-ACP:[acyl-carrier-protein] transferase (rxn05451_c0), EC 2.3.1.0
   CoA + 2 H+ + 12-methyl-tetra-decanoyl-ACP <-> fa4coa + ACP  (cytosol_0)
   Genes: kb|g.761.peg.2931

82. anteisopentadecanoyl-glycerol-3-phosphate O-acyltransferase (rxn10209_c0), EC 2.3.1.15
   Glycerol-3-phosphate + fa4coa -> CoA + 1-anteisopentadecanoyl-sn-glycerol 3-phosphate  (cytosol_0)
   Genes: (kb|g.761.peg.2260) and (kb|g.761.peg.5177)

83. anteisopentadecanoyl-1-acylglycerol-3-phosphate O-acyltransferase (rxn10218_c0), EC 2.3.1.51
   fa4coa + 1-anteisopentadecanoyl-sn-glycerol 3-phosphate -> CoA + H+ + 1,2-dianteisopentadecanoyl-sn-glycerol 3-phosphate  (cytosol_0)
   Genes: kb|g.761.peg.6027 or kb|g.761.peg.439

84. anteisopentadecanoyl-phosphatidate cytidylyltransferase (rxn10224_c0), EC 2.7.7.41
   CTP + 1,2-dianteisopentadecanoyl-sn-glycerol 3-phosphate <-> PPi + H+ + CDP-1,2-dianteisopentadecanoylglycerol  (cytosol_0)
   Genes: kb|g.761.peg.989

85. anteisopentadecanoyl-CDPdiacylglycerol:sn-glycerol-3-phosphate 3-phosphatidyltransferase (rxn10263_c0), EC 2.7.8.5
   Glycerol-3-phosphate + CDP-1,2-dianteisopentadecanoylglycerol <-> CMP + Dianteisopentadecanoylphosphatidylglycerophosphate  (cytosol_0)
   Genes: kb|g.761.peg.1662

86. anteisopentadecanoyl-Diacylglycerol kinase (rxn10257_c0), EC 2.7.1.107
   ATP + 1,2-Dianteisopentadecanoyl-sn-glycerol <-> ADP + 1,2-dianteisopentadecanoyl-sn-glycerol 3-phosphate  (cytosol_0)
   Genes: kb|g.761.peg.4674

87. 12-methyl-tridecanoyl-ACP:[acyl-carrier-protein] transferase (rxn05455_c0), EC 2.3.1.0
   CoA + 2 H+ + 12-methyl-tridecanoyl-ACP <-> fa1coa + ACP  (cytosol_0)
   Genes: kb|g.761.peg.2931

88. isotetradecanoyl-1-acylglycerol-3-phosphate O-acyltransferase (rxn10216_c0), EC 2.3.1.51
   fa1coa + 1-isotetradecanoyl-sn-glycerol 3-phosphate -> CoA + H+ + 1,2-diisotetradecanoyl-sn-glycerol 3-phosphate  (cytosol_0)
   Genes: kb|g.761.peg.439 or kb|g.761.peg.6027

89. isotetradecanoyl-phosphatidate cytidylyltransferase (rxn10222_c0), EC 2.7.7.41
   CTP + 1,2-diisotetradecanoyl-sn-glycerol 3-phosphate <-> PPi + H+ + CDP-1,2-diisotetradecanoylglycerol  (cytosol_0)
   Genes: kb|g.761.peg.989

90. isotetradecanoyl-CDPdiacylglycerol:sn-glycerol-3-phosphate 3-phosphatidyltransferase (rxn10261_c0), EC 2.7.8.5
   Glycerol-3-phosphate + CDP-1,2-diisotetradecanoylglycerol <-> CMP + Diisotetradecanoylphosphatidylglycerophosphate  (cytosol_0)
   Genes: kb|g.761.peg.1662

91. isotetradecanoyl-Diacylglycerol kinase (rxn10255_c0), EC 2.7.1.107
   ATP + 1,2-Diisotetradecanoyl-sn-glycerol <-> ADP + 1,2-diisotetradecanoyl-sn-glycerol 3-phosphate  (cytosol_0)
   Genes: kb|g.761.peg.4674

92. isotetradecanoyl-glycerol-3-phosphate O-acyltransferase (rxn10207_c0), EC 2.3.1.15
   Glycerol-3-phosphate + fa1coa -> CoA + 1-isotetradecanoyl-sn-glycerol 3-phosphate  (cytosol_0)
   Genes: (kb|g.761.peg.5177) and (kb|g.761.peg.2260)

93. 15-methyl-hexa-decanoyl-ACP:[acyl-carrier-protein] transferase (rxn05454_c0), EC 2.3.1.0
   CoA + 2 H+ + 15-methyl-hexa-decanoyl-ACP <-> fa11coa + ACP  (cytosol_0)
   Genes: kb|g.761.peg.2931

94. isoheptadecanoyl-glycerol-3-phosphate O-acyltransferase (rxn10205_c0), EC 2.3.1.15
   Glycerol-3-phosphate + fa11coa -> CoA + 1-isoheptadecanoyl-sn-glycerol 3-phosphate  (cytosol_0)
   Genes: (kb|g.761.peg.5177) and (kb|g.761.peg.2260)

95. isoheptadecanoyl-1-acylglycerol-3-phosphate O-acyltransferase (rxn10214_c0), EC 2.3.1.51
   fa11coa + 1-isoheptadecanoyl-sn-glycerol 3-phosphate -> CoA + H+ + 1,2-diisoheptadecanoyl-sn-glycerol 3-phosphate  (cytosol_0)
   Genes: kb|g.761.peg.439 or kb|g.761.peg.6027

96. isoheptadecanoyl-Diacylglycerol kinase (rxn10253_c0), EC 2.7.1.107
   ATP + 1,2-Diisoheptadecanoyl-sn-glycerol <-> ADP + 1,2-diisoheptadecanoyl-sn-glycerol 3-phosphate  (cytosol_0)
   Genes: kb|g.761.peg.4674

97. isoheptadecanoyl-phosphatidate cytidylyltransferase (rxn10220_c0), EC 2.7.7.41
   CTP + 1,2-diisoheptadecanoyl-sn-glycerol 3-phosphate <-> PPi + H+ + CDP-1,2-diisoheptadecanoylglycerol  (cytosol_0)
   Genes: kb|g.761.peg.989

98. isoheptadecanoyl-CDPdiacylglycerol:sn-glycerol-3-phosphate 3-phosphatidyltransferase (rxn10259_c0), EC 2.7.8.5
   Glycerol-3-phosphate + CDP-1,2-diisoheptadecanoylglycerol <-> CMP + Diisoheptadecanoylphosphatidylglycerophosphate  (cytosol_0)
   Genes: kb|g.761.peg.1662

99. isoheptadecanoyl-Phosphatidylglycerophosphate phosphohydrolase (rxn10265_c0), EC 3.1.3.27
   H2O + Diisoheptadecanoylphosphatidylglycerophosphate -> Diisoheptadecanoylphosphatidylglycerol + Phosphate + H+  (cytosol_0)
   Genes: unknown gene

100. isoheptadecanoyl-CDPdiacylglycerol-serine O-phosphatidyltransferase (rxn10226_c0), EC 2.7.8.8
   L-Serine + CDP-1,2-diisoheptadecanoylglycerol -> CMP + Diisoheptadecanoylphosphatidylserine + 2 H+  (cytosol_0)
   Genes: unknown gene

101. isoheptadecanoyl-phosphatidylserine decarboxylase (rxn10232_c0), EC 4.1.1.65
   Diisoheptadecanoylphosphatidylserine + 2 H+ -> CO2 + Diisoheptadecanoylphosphatidylethanolamine  (cytosol_0)
   Genes: unknown gene

102. 3-methylbutanoyl-CoA:[acyl-carrier-protein] transferase (rxn05383_c0), EC 2.3.1.0
   Isovaleryl-CoA + ACP <-> CoA + H+ + isovaleryl-ACP  (cytosol_0)
   Genes: kb|g.761.peg.2931

103. 3-methylbutanoyl-ACP:malonyl-[acyl-carrier-protein] C-acyltransferase (decarboxylating) (rxn05384_c0), EC 2.3.1.0
   Malonyl-acyl-carrierprotein- + isovaleryl-ACP -> CO2 + ACP + 5-methyl-3-oxo-hexanoyl-ACP  (cytosol_0)
   Genes: (kb|g.761.peg.644 or kb|g.761.peg.842) and (kb|g.761.peg.2055)

104. 5-methyl-3-oxo-hexanoyl-ACP:NADP+ oxidoreductase (rxn05385_c0), EC 1.1.1.0
   NADPH + H+ + 5-methyl-3-oxo-hexanoyl-ACP <-> NADP + 5-methyl-3-hydroxy-hexanoyl-ACP  (cytosol_0)
   Genes: kb|g.761.peg.383 or kb|g.761.peg.4886 or kb|g.761.peg.2244 or kb|g.761.peg.4651 or kb|g.761.peg.2415 or kb|g.761.peg.6066 or kb|g.761.peg.985 or kb|g.761.peg.3965

105. 5-methyl-3-hydroxy-hexanoyl-ACP hydro-lyase (rxn05386_c0), EC 4.2.1.0
   5-methyl-3-hydroxy-hexanoyl-ACP -> 5-methyl-trans-hex-2-enoyl-ACP + H2O  (cytosol_0)
   Genes: unknown gene

106. 5-methyl-trans-hex-2-enoyl-ACP:NAD+ oxidoreductase (A-specific) (rxn05439_c0), EC 1.3.1.0
   NADH + H+ + 5-methyl-trans-hex-2-enoyl-ACP -> NAD + 5-methyl-hexanoyl-ACP  (cytosol_0)
   Genes: kb|g.761.peg.5382

107. 5-methyl-hexanoyl-ACP:malonyl-[acyl-carrier-protein] C-acyltransferase (decarboxylating) (rxn05388_c0), EC 2.3.1.0
   Malonyl-acyl-carrierprotein- + 5-methyl-hexanoyl-ACP -> CO2 + ACP + 7-methyl-3-oxo-octanoyl-ACP  (cytosol_0)
   Genes: (kb|g.761.peg.2055) and (kb|g.761.peg.842 or kb|g.761.peg.644)

108. 7-methyl-3-oxo-octanoyl-ACP:NADP+ oxidoreductase (rxn05389_c0), EC 1.1.1.0
   NADPH + H+ + 7-methyl-3-oxo-octanoyl-ACP <-> NADP + 7-methyl-3-hydroxy-octanoyl-ACP  (cytosol_0)
   Genes: kb|g.761.peg.985 or kb|g.761.peg.2415 or kb|g.761.peg.6066 or kb|g.761.peg.2244 or kb|g.761.peg.4886 or kb|g.761.peg.4651 or kb|g.761.peg.383 or kb|g.761.peg.3965

109. 7-methyl-3-hydroxy-octanoyl-ACP hydro-lyase (rxn05390_c0), EC 4.2.1.0
   7-methyl-3-hydroxy-octanoyl-ACP -> 7-methyl-trans-oct-2-enoyl-ACP + H2O  (cytosol_0)
   Genes: unknown gene

110. 7-methyl-trans-oct-2-enoyl-ACP:NAD+ oxidoreductase (A-specific) (rxn05440_c0), EC 1.3.1.0
   NADH + H+ + 7-methyl-trans-oct-2-enoyl-ACP -> NAD + 7-methyl-octanoyl-ACP  (cytosol_0)
   Genes: kb|g.761.peg.5382

111. 7-methyl-octanoyl-ACP:malonyl-[acyl-carrier-protein] C-acyltransferase (decarboxylating) (rxn05392_c0), EC 2.3.1.0
   Malonyl-acyl-carrierprotein- + 7-methyl-octanoyl-ACP -> CO2 + ACP + 9-methyl-3-oxo-decanoyl-ACP  (cytosol_0)
   Genes: (kb|g.761.peg.2055) and (kb|g.761.peg.644 or kb|g.761.peg.842)

112. 9-methyl-3-oxo-decanoyl-ACP:NADP+ oxidoreductase (rxn05393_c0), EC 1.1.1.0
   NADPH + H+ + 9-methyl-3-oxo-decanoyl-ACP <-> NADP + 9-methyl-3-hydroxy-decanoyl-ACP  (cytosol_0)
   Genes: kb|g.761.peg.3965 or kb|g.761.peg.383 or kb|g.761.peg.4651 or kb|g.761.peg.4886 or kb|g.761.peg.2244 or kb|g.761.peg.2415 or kb|g.761.peg.6066 or kb|g.761.peg.985

113. 9-methyl-3-hydroxy-decanoyl-ACP hydro-lyase (rxn05394_c0), EC 4.2.1.0
   9-methyl-3-hydroxy-decanoyl-ACP -> H2O + 9-methyl-trans-dec-2-enoyl-ACP  (cytosol_0)
   Genes: unknown gene

114. 9-methyl-trans-dec-2-enoyl-ACP:NAD+ oxidoreductase (A-specific) (rxn05441_c0), EC 1.3.1.0
   NADH + H+ + 9-methyl-trans-dec-2-enoyl-ACP -> NAD + 9-methyl-decanoyl-ACP  (cytosol_0)
   Genes: kb|g.761.peg.5382

115. 9-methyl-decanoyl-ACP:malonyl-[acyl-carrier-protein] C-acyltransferase (decarboxylating) (rxn05396_c0), EC 2.3.1.0
   Malonyl-acyl-carrierprotein- + 9-methyl-decanoyl-ACP -> CO2 + ACP + 11-methyl-3-oxo-dodecanoyl-ACP  (cytosol_0)
   Genes: (kb|g.761.peg.2055) and (kb|g.761.peg.842 or kb|g.761.peg.644)

116. 11-methyl-3-oxo-dodecanoyl-ACP:NADP+ oxidoreductase (rxn05397_c0), EC 1.1.1.0
   NADPH + H+ + 11-methyl-3-oxo-dodecanoyl-ACP <-> NADP + 11-methyl-3-hydroxy-dodecanoyl-ACP  (cytosol_0)
   Genes: kb|g.761.peg.3965 or kb|g.761.peg.985 or kb|g.761.peg.6066 or kb|g.761.peg.2415 or kb|g.761.peg.4651 or kb|g.761.peg.4886 or kb|g.761.peg.2244 or kb|g.761.peg.383